EMBL GEMs Deinococcus frigens DSM 12807: NAD Metabolism
Organism: Deinococcus frigens DSM 12807
5 reactions and 3 genes.
The model file names no subsystems; reactions are grouped by the subsystem or pathway that their identifiers have in BiGG, VMH, KEGG or MetaCyc, so a group may be only a fragment of its pathway.

1. Nicotinate D-ribonucleotide synthase (ATP) (NICRNS), EC 2.7.1.173
   ATP + Nicotinate D-ribonucleoside => ADP + H+ + Nicotinate D-ribonucleotide  (cytosol)
   Genes: WP_029477642.1

2. Nicotinamide ribonucleotide phosphohydrolase (NMNHYD), EC 3.1.3.5
   H2O + NMN => Phosphate + N Ribosylnicotinamide C11H15N2O5  (cytosol)
   Genes: WP_029477642.1

3. Purine nucleoside phosphorylase (PNP), EC 2.4.2.1
   Phosphate + N Ribosylnicotinamide C11H15N2O5 <=> H+ + Nicotinamide + Alpha-D-Ribose 1-phosphate  (cytosol)
   Genes: WP_029476339.1

4. NMN synthetase (NMNS), EC 2.4.2.12
   H+ + Nicotinamide + 5-Phospho-alpha-D-ribose 1-diphosphate => NMN + Diphosphate  (cytosol)
   Genes: WP_029478917.1

5. Nucleotide phosphatase (NP1), EC 2.4.2.1
   H+ + Nicotinate + Alpha-D-Ribose 1-phosphate => Phosphate + Nicotinate D-ribonucleoside  (cytosol)

Genes: WP_029477642.1, WP_029478917.1, WP_029476339.1